Transport in Ignicoccus hospitalis KIN4/I
Subsystem of KBase model GCF_000017945.1, a genome-scale metabolic model of Ignicoccus hospitalis KIN4/I. It holds 33 reactions and 7 genes.
The model file names no subsystems; reactions are grouped by the subsystem or pathway that their identifiers have in BiGG, VMH, KEGG or MetaCyc, so a group may be only a fragment of its pathway.

1. oligopeptide-transporting ATPase (rxn05542_c0), EC 3.6.3.23, 3.A.1.5.-
   H2O [cytosol] + ATP [cytosol] + L-alanylglycine [extracellular space] → ADP [cytosol] + Phosphate [cytosol] + H+ [cytosol] + L-alanylglycine [cytosol]
   Genes: IGNI_RS05245 or IGNI_RS05255

2. Dipeptide transport via ABC system (ala-thr) (rxn05545_c0), EC 3.A.1.5.-
   H2O [cytosol] + ATP [cytosol] + ala-L-Thr-L [extracellular space] → ADP [cytosol] + Phosphate [cytosol] + H+ [cytosol] + ala-L-Thr-L [cytosol]
   Genes: IGNI_RS05245 or IGNI_RS05255

3. Dipeptide transport via ABC system (ala-glu) (rxn05541_c0), EC 3.A.1.5.-
   H2O [cytosol] + ATP [cytosol] + ala-L-glu-L [extracellular space] → ADP [cytosol] + Phosphate [cytosol] + H+ [cytosol] + ala-L-glu-L [cytosol]
   Genes: IGNI_RS05245 or IGNI_RS05255

4. oligopeptide-transporting ATPase (rxn05539_c0), EC 3.6.3.23, 3.A.1.5.-
   H2O [cytosol] + ATP [cytosol] + Cys-Gly [extracellular space] → ADP [cytosol] + Phosphate [cytosol] + H+ [cytosol] + Cys-Gly [cytosol]
   Genes: IGNI_RS05245 or IGNI_RS05255

5. Ammonia transport via diffusion (rxn05466_c0)
   NH3 [extracellular space] ⇌ NH3 [cytosol]
   Genes: IGNI_RS06650

6. oligopeptide-transporting ATPase (rxn05535_c0), EC 3.6.3.23, 3.A.1.5.-
   H2O [cytosol] + ATP [cytosol] + Gly-Met [extracellular space] → ADP [cytosol] + Phosphate [cytosol] + H+ [cytosol] + Gly-Met [cytosol]
   Genes: IGNI_RS05245 or IGNI_RS05255

7. cytochrome oxidase bo3 (ubiquinol-8: 2.5 protons) (rxn10113_c0)
   0.5 O2 [cytosol] + 2.5 H+ [cytosol] + Ubiquinol-8 [cytosol] → H2O [cytosol] + 2.5 H+ [extracellular space] + Ubiquinone-8 [cytosol]
   Genes: IGNI_RS02175

8. oligopeptide-transporting ATPase (rxn05533_c0), EC 3.6.3.23, 3.A.1.5.-
   H2O [cytosol] + ATP [cytosol] + ala-L-asp-L [extracellular space] → ADP [cytosol] + Phosphate [cytosol] + H+ [cytosol] + ala-L-asp-L [cytosol]
   Genes: IGNI_RS05245 or IGNI_RS05255

9. Gly-Phe ABC transporters (rxn12850_c0), EC 3.A.1.5.-
   H2O [cytosol] + ATP [cytosol] + Gly-Phe [extracellular space] → ADP [cytosol] + Phosphate [cytosol] + H+ [cytosol] + Gly-Phe [cytosol]
   Genes: IGNI_RS05245 or IGNI_RS05255

10. Gly-Cys ABC transporters (rxn12848_c0), EC 3.A.1.5.-
   H2O [cytosol] + ATP [cytosol] + Gly-Cys [extracellular space] → ADP [cytosol] + Phosphate [cytosol] + H+ [cytosol] + Gly-Cys [cytosol]
   Genes: IGNI_RS05245 or IGNI_RS05255

11. oligopeptide-transporting ATPase (rxn05547_c0), EC 3.6.3.23, 3.A.1.5.-
   H2O [cytosol] + ATP [cytosol] + Gly-Gln [extracellular space] → ADP [cytosol] + Phosphate [cytosol] + H+ [cytosol] + Gly-Gln [cytosol]
   Genes: IGNI_RS05245 or IGNI_RS05255

12. iron (III) dicitrate transport via ABC system (rxn05557_c0)
   H2O [cytosol] + ATP [cytosol] + 2 Citrate [extracellular space] + fe3 [extracellular space] → ADP [cytosol] + Phosphate [cytosol] + H+ [cytosol] + 2 Citrate [cytosol] + fe3 [cytosol]
   Genes: IGNI_RS06205

13. ATP phosphohydrolase (vitamin B12-importing) (rxn05515_c0), EC 3.6.3.33
   H2O [cytosol] + ATP [cytosol] + Vitamin B12r [extracellular space] → ADP [cytosol] + Phosphate [cytosol] + H+ [cytosol] + Vitamin B12r [cytosol]
   Genes: IGNI_RS06210

14. Mg2+-importing ATPase (rxn10571_c0), EC 3.6.3.2, 7.2.2.m
   H2O [cytosol] + ATP [cytosol] + Mg [extracellular space] → ADP [cytosol] + Phosphate [cytosol] + H+ [cytosol] + Mg [cytosol]

15. Gly-Try ABC transporters (rxn12851_c0), EC 3.A.1.5.-
   H2O [cytosol] + ATP [cytosol] + Gly-Tyr [extracellular space] → ADP [cytosol] + Phosphate [cytosol] + H+ [cytosol] + Gly-Tyr [cytosol]
   Genes: IGNI_RS05245 or IGNI_RS05255

16. chlorideion transport out via diffusion (rxn10473_c0)
   Cl- [cytosol] ⇌ Cl- [extracellular space]
   Genes: IGNI_RS06300

17. oligopeptide-transporting ATPase (rxn05544_c0), EC 3.6.3.23, 3.A.1.5.-
   H2O [cytosol] + ATP [cytosol] + Ala-Leu [extracellular space] → ADP [cytosol] + Phosphate [cytosol] + H+ [cytosol] + Ala-Leu [cytosol]
   Genes: IGNI_RS05245 or IGNI_RS05255

18. oligopeptide-transporting ATPase (rxn05537_c0), EC 3.6.3.23
   H2O [cytosol] + ATP [cytosol] + gly-asp-L [extracellular space] → ADP [cytosol] + Phosphate [cytosol] + H+ [cytosol] + gly-asp-L [cytosol]
   Genes: IGNI_RS05245 or IGNI_RS05255

19. Fe(III)dicitrate-ABC transport (rxn05189_c0), EC 3.6.3.34, 7.2.2.r
   H2O [cytosol] + ATP [cytosol] + Fe(III)dicitrate [extracellular space] → ADP [cytosol] + Phosphate [cytosol] + H+ [cytosol] + Fe(III)dicitrate [cytosol]
   Genes: IGNI_RS06205

20. Dipeptide transport via ABC system (gly-pro-L) (rxn05538_c0), EC 3.A.1.5.-
   H2O [cytosol] + ATP [cytosol] + gly-pro-L [extracellular space] → ADP [cytosol] + Phosphate [cytosol] + H+ [cytosol] + gly-pro-L [cytosol]
   Genes: IGNI_RS05245 or IGNI_RS05255

21. Gly-Leu ABC transporters (rxn12849_c0), EC 3.A.1.5.-
   H2O [cytosol] + ATP [cytosol] + Gly-Leu [extracellular space] → ADP [cytosol] + Phosphate [cytosol] + H+ [cytosol] + Gly-Leu [cytosol]
   Genes: IGNI_RS05245 or IGNI_RS05255

22. O2 transport via diffusion (rxn05468_c0)
   O2 [extracellular space] ⇌ O2 [cytosol]

23. Vitamin ABC transport (rxn05187_c0)
   H2O [cytosol] + ATP [cytosol] + Vitamin B12 [extracellular space] → ADP [cytosol] + Phosphate [cytosol] + H+ [cytosol] + Vitamin B12 [cytosol]
   Genes: IGNI_RS06210

24. Dipeptide transport via ABC system (gly-glu) (rxn05534_c0)
   H2O [cytosol] + ATP [cytosol] + gly-glu-L [extracellular space] → ADP [cytosol] + Phosphate [cytosol] + H+ [cytosol] + gly-glu-L [cytosol]
   Genes: IGNI_RS05245 or IGNI_RS05255

25. oligopeptide-transporting ATPase (rxn05540_c0), EC 3.6.3.23, 3.A.1.5.-
   H2O [cytosol] + ATP [cytosol] + Ala-Gln [extracellular space] → ADP [cytosol] + Phosphate [cytosol] + H+ [cytosol] + Ala-Gln [cytosol]
   Genes: IGNI_RS05245 or IGNI_RS05255

26. Dipeptide transport via ABC system (met-ala) (rxn05536_c0), EC 3.A.1.5.-
   H2O [cytosol] + ATP [cytosol] + met-L-ala-L [extracellular space] → ADP [cytosol] + Phosphate [cytosol] + H+ [cytosol] + met-L-ala-L [cytosol]
   Genes: IGNI_RS05245 or IGNI_RS05255

27. Dipeptide transport via ABC system (gly-asn) (rxn05546_c0), EC 3.A.1.5.-
   H2O [cytosol] + ATP [cytosol] + gly-asn-L [extracellular space] → ADP [cytosol] + Phosphate [cytosol] + H+ [cytosol] + gly-asn-L [cytosol]
   Genes: IGNI_RS05245 or IGNI_RS05255

28. oligopeptide-transporting ATPase (rxn05543_c0), EC 3.6.3.23, 3.A.1.5.-
   H2O [cytosol] + ATP [cytosol] + Ala-His [extracellular space] → ADP [cytosol] + Phosphate [cytosol] + H+ [cytosol] + Ala-His [cytosol]
   Genes: IGNI_RS05245 or IGNI_RS05255

29. CO2 transporter via diffusion (rxn05467_c0)
   CO2 [extracellular space] ⇌ CO2 [cytosol]

30. Nitrogen exchange, diffusion (rxn10577_c0)
   N2 [cytosol] → N2 [extracellular space]

31. Copper transport via ABC system (rxn10481_c0)
   H2O [cytosol] + ATP [cytosol] + Cu2+ [extracellular space] → ADP [cytosol] + Phosphate [cytosol] + Cu2+ [cytosol] + H+ [cytosol]

32. cobalt transport in/out via permease (no H+) (rxn10474_c0)
   Co2+ [extracellular space] → Co2+ [cytosol]

33. sulfate transport in via proton symport (rxn05651_c0), EC 2.A.53.-.-
   Sulfate [extracellular space] + H+ [extracellular space] → Sulfate [cytosol] + H+ [cytosol]

Genes: IGNI_RS05245, IGNI_RS05255, IGNI_RS06650, IGNI_RS02175, IGNI_RS06205, IGNI_RS06210, IGNI_RS06300